Dimethylallyl diphosphate biosynthesis in Varunaivibrio sulfuroxidans

Class: Isoprenoid biosynthesis. Proteins placed by automatic annotation (unreviewed entries).

Sub-pathway: dimethylallyl diphosphate from (2E)-4-hydroxy-3-methylbutenyl diphosphate
Step 1 of 1: 4-hydroxy-3-methylbut-2-enyl diphosphate reductase (EC 1.17.7.4). Genes: ispH (EDD55_108161, A0A4R3J636)
  isopentenyl diphosphate + 2 oxidized [2Fe-2S]-[ferredoxin] + H2O = (2E)-4-hydroxy-3-methylbut-2-enyl diphosphate + 2 reduced [2Fe-2S]-[ferredoxin] + 2 H(+) [RHEA:24488]
  dimethylallyl diphosphate + 2 oxidized [2Fe-2S]-[ferredoxin] + H2O = (2E)-4-hydroxy-3-methylbut-2-enyl diphosphate + 2 reduced [2Fe-2S]-[ferredoxin] + 2 H(+) [RHEA:24825]
